IMP biosynthesis via salvage pathway in Vagococcus fessus

Class: Purine metabolism. Proteins placed by automatic annotation (unreviewed entries).

Sub-pathway: IMP from hypoxanthine
Step 1 of 1: hypoxanthine phosphoribosyltransferase (EC 2.4.2.8). Genes: CBF31_10955 (A0A430A3X8)
  GMP + diphosphate = guanine + 5-phospho-alpha-D-ribose 1-diphosphate [RHEA:25424]
  IMP + diphosphate = hypoxanthine + 5-phospho-alpha-D-ribose 1-diphosphate [RHEA:17973]
